Organism: Coleophoma crateriformis. Proteins placed by automatic annotation (unreviewed entries).

Member: ribonucleoside-diphosphate reductase (EC 1.17.4.1). Genes: BP5796_02787 (A0A3D8SZ83)
  a 2'-deoxyribonucleoside 5'-diphosphate + [thioredoxin]-disulfide + H2O = a ribonucleoside 5'-diphosphate + [thioredoxin]-dithiol [RHEA:23252]

Pathway: DNA replication (genetic information processing) in Coleophoma crateriformis.
